Carbohydrate-active enzymes of one genome, by CAZy family (locus or protein name [GenBank protein]).
Glycoside Hydrolases (GH) in 35 proteins; GlycosylTransferases (GT) in 45 proteins; Polysaccharide Lyases (PL) in 2 proteins; Carbohydrate Esterases (CE) in 2 proteins; Carbohydrate-Binding Modules (CBM) in 7 proteins

GH3 (3): A3L25_024910 (BglX) [QJQ12488.1]; A3L25_008675 (NagZ) [QJQ09491.1]; A3L25_015465 [QJQ10746.1]
GH13 (4): A3L25_020800 (TreS) [QJQ11739.1]; A3L25_020770 [QJQ11733.1]; A3L25_020805 [QJQ11740.1]; A3L25_014090 (TreS) [QJQ10487.1]
GH15 (2): A3L25_020735 [QJQ11727.1]; A3L25_020345 [QJQ11655.1]
GH17 (1): A3L25_006860 [QJQ09155.1]
GH17+GT2 (1): A3L25_006085 [QJQ09010.1]
GH23 (4): A3L25_009715 [QJQ09686.1]; A3L25_005630 (MltF) [QJQ08921.1]; A3L25_014380 [QJQ10540.1]; A3L25_008605 [QJQ09477.1]
GH23+CBM50+CBM50 (1): A3L25_021150 [QJQ11805.1]
GH28 (1): A3L25_019980 [QJQ11588.1]
GH35 (1): A3L25_015505 [QJQ13577.1]
GH50 (1): A3L25_024295 [QJQ12369.1]
GH73 (1): A3L25_022260 (FlgJ) [QJQ12014.1]
GH77 (1): A3L25_020765 (MalQ) [QJQ11732.1]
GH102 (1): A3L25_027995 [QJQ13068.1]
GH103 (2): A3L25_027155 (MltB) [QJQ12909.1]; A3L25_027120 [QJQ12903.1]
GH104 (1): A3L25_018345 [QJQ11300.1]
GH148 (1): A3L25_016225 [QJQ10889.1]
GH186 (1): A3L25_028300 [QJQ13123.1]
GHnc (3): A3L25_013455 [QJQ10366.1]; A3L25_007830 (MltG) [QJQ09335.1]; A3L25_027150 [QJQ12908.1]
GT2 (13): A3L25_007080 [QJQ13514.1]; A3L25_028295 (MdoH) [QJQ13122.1]; A3L25_025690 [QJQ12637.1]; A3L25_007195 [QJQ09220.1]; A3L25_000240 [QJQ07918.1]; A3L25_012275 [QJQ10155.1]; A3L25_007105 [QJQ09202.1]; A3L25_012965 [QJQ10279.1]; A3L25_016175 [QJQ10879.1]; A3L25_016190 [QJQ10882.1]; A3L25_007200 [QJQ09221.1]; A3L25_016200 [QJQ10884.1]; A3L25_007140 [QJQ09209.1]
GT2+GT2 (1): A3L25_007175 [QJQ09216.1]
GT2+GT4 (1): A3L25_007150 [QJQ09211.1]
GT4 (8): A3L25_027810 [QJQ13032.1]; A3L25_027835 [QJQ13037.1]; A3L25_025085 [QJQ12523.1]; A3L25_004470 [QJQ08699.1]; A3L25_007135 (fragment) [QJQ09208.1]; A3L25_002300 [QJQ08301.1]; A3L25_016180 [QJQ10880.1]; A3L25_008570 [QJQ09470.1]
GT5 (1): A3L25_020755 (GlgA) [QJQ11730.1]
GT9 (2): A3L25_002295 (WaaC) [QJQ08300.1]; A3L25_002290 (WaaF) [QJQ08299.1]
GT19 (1): A3L25_006210 (LpxB) [QJQ09035.1]
GT26 (1): A3L25_016170 [QJQ10878.1]
GT28 (1): A3L25_025420 (MurG) [QJQ12589.1]
GT30 (1): A3L25_027760 [QJQ13022.1]
GT35 (1): A3L25_028375 [QJQ13138.1]
GT51 (4): A3L25_028705 (MtgA) [QJQ13673.1]; A3L25_026390 (MrcB) [QJQ12768.1]; A3L25_028590 [QJQ13178.1]; A3L25_003520 (PbpC) [QJQ08525.1]
GT73 (1): A3L25_016555 [QJQ10951.1]
GT84+GH189+GH94 (1): A3L25_011770 [QJQ10066.1]
GT104 (1): A3L25_007490 (EarP) [QJQ09275.1]
GT119 (2): A3L25_025425 (FtsW) [QJQ12590.1]; A3L25_027160 (RodA) [QJQ13663.1]
GT121 (1): A3L25_027800 [QJQ13030.1]
GTnc (2): A3L25_027820 [QJQ13034.1]; A3L25_016575 (NrfB) [QJQ10955.1]
PL5 (1): A3L25_025720 [QJQ12643.1]
PL7 (1): A3L25_018300 [QJQ11291.1]
CE4 (1): A3L25_021810 (PuuE) [QJQ11927.1]
CE11 (1): A3L25_025390 [QJQ12583.1]
CBM48+GH13 (3): A3L25_020780 (GlgX) [QJQ11735.1]; A3L25_020795 (GlgB) [QJQ11738.1]; A3L25_020760 (TreZ) [QJQ11731.1]
CBM50 (3): A3L25_027625 [QJQ12995.1]; A3L25_001540 (LysM) [QJQ08163.1]; A3L25_006295 [QJQ09051.1]

This is Pseudomonas putida JQ581.